One subsystem of AGORA2 Acinetobacter haemolyticus ATCC 19194, a genome-scale metabolic model of Acinetobacter haemolyticus ATCC 19194, version 2.01: 130 reactions and 32 genes.

- H+ + NADH + trans-Dec-2-enoyl-[acyl-carrier protein] => Decanoyl-ACP (n-C10:0ACP) + NAD+ in the cytosol. enoyl-[acyl-carrier-protein] reductase (NADH) (n-C10:0) (EC 1.3.1.9), encoded by HMPREF0015_RS03630.
- Decanoyl-ACP (n-C10:0ACP) + H+ + Malonyl-[acyl-carrier protein] => 3-Oxododecanoyl-[acyl-carrier protein] + acyl carrier protein + CO2 in the cytosol. 3-oxoacyl-[acyl-carrier-protein] synthase (n-C12:0) (EC 2.3.1.41), encoded by (unknown gene and HMPREF0015_RS06970) or HMPREF0015_RS05055.
- 3-Oxododecanoyl-[acyl-carrier protein] + H+ + NADPH <=> (R)-3-Hydroxydodecanoyl-[acyl-carrier protein] + NADP+ in the cytosol. 3-oxoacyl-[acyl-carrier-protein] reductase (n-C12:0) (EC 1.1.1.100), encoded by HMPREF0015_RS04840 or HMPREF0015_RS09685 or HMPREF0015_RS03945 or HMPREF0015_RS10785.
- acyl carrier protein + CO2 + H2O + Myristoyl-ACP (n-C14:0ACP) + 2 NADP+ => Dodecanoyl-ACP (n-C12:0ACP) + 3 H+ + Malonyl-[acyl-carrier protein] + 2 NADPH in the cytosol. Fatty-acyl-ACP synthase (n-C14:0ACP), reversed, no gene assigned.
- Dodecanoyl-ACP (n-C12:0ACP) + H+ + Malonyl-[acyl-carrier protein] => 3-Oxotetradecanoyl-[acyl-carrier protein] + acyl carrier protein + CO2 in the cytosol. 3-oxoacyl-[acyl-carrier-protein] synthase (n-C14:0) (EC 2.3.1.41), encoded by (HMPREF0015_RS06970 and unknown gene) or HMPREF0015_RS05055.
- 3-Oxotetradecanoyl-[acyl-carrier protein] + H+ + NADPH <=> (R)-3-Hydroxytetradecanoyl-[acyl-carrier protein] + NADP+ in the cytosol. 3-oxoacyl-[acyl-carrier-protein] reductase (n-C14:0) (EC 1.1.1.100), encoded by HMPREF0015_RS03945 or HMPREF0015_RS10785 or HMPREF0015_RS04840 or HMPREF0015_RS09685.
- H+ + Malonyl-[acyl-carrier protein] + Octanoyl-ACP (n-C8:0ACP) => 3-Oxodecanoyl-[acyl-carrier protein] + acyl carrier protein + CO2 in the cytosol. 3-oxoacyl-[acyl-carrier-protein] synthase (n-C10:0) (EC 2.3.1.41), encoded by (HMPREF0015_RS06970 and unknown gene) or HMPREF0015_RS05055.
- 3-Oxodecanoyl-[acyl-carrier protein] + H+ + NADPH <=> (R)-3-Hydroxydecanoyl-[acyl-carrier protein] + NADP+ in the cytosol. 3-oxoacyl-[acyl-carrier-protein] reductase (n-C10:0) (EC 1.1.1.100), encoded by HMPREF0015_RS03945 or HMPREF0015_RS10785 or HMPREF0015_RS04840 or HMPREF0015_RS09685.
- 10-methyl-undecanoyl-ACP + H+ + Malonyl-[acyl-carrier protein] => 12-methyl-3-oxo-tridecanoyl-ACP + acyl carrier protein + CO2 in the cytosol. 10-methyl-undecanoyl-ACPmalonyl-[acyl-carrier-protein] C-acyltransferase (decarboxylating) (EC 2.3.1.41), encoded by HMPREF0015_RS06970 and unknown gene.
- 12-methyl-3-oxo-tridecanoyl-ACP + H+ + NADPH <=> 12-methyl-3-hydroxy-tridecanoyl-ACP + NADP+ in the cytosol. 12-methyl-3-oxo-tridecanoyl-ACPNADP+ oxidoreductase (EC 1.1.1.100), encoded by HMPREF0015_RS10785 or HMPREF0015_RS03945 or HMPREF0015_RS04840 or HMPREF0015_RS09685.
- 10-methyl-dodecanoyl-ACP + H+ + Malonyl-[acyl-carrier protein] => 12-methyl-3-oxo-tetra-decanoyl-ACP + acyl carrier protein + CO2 in the cytosol. 10-methyl-dodecanoyl-ACPmalonyl-[acyl-carrier-protein] C-acyltransferase (decarboxylating) (EC 2.3.1.41), encoded by HMPREF0015_RS06970 and unknown gene.
- 12-methyl-3-oxo-tetra-decanoyl-ACP + H+ + NADPH <=> 12-methyl-3-hydroxy-tetra-decanoyl-ACP + NADP+ in the cytosol. 12-methyl-3-oxo-tetra-decanoyl-ACPNADP+ oxidoreductase (EC 1.1.1.100), encoded by HMPREF0015_RS03945 or HMPREF0015_RS10785 or HMPREF0015_RS09685 or HMPREF0015_RS04840.
- 12-methyl-3-hydroxy-tetra-decanoyl-ACP => 12-methyl-trans-tetra-dec-2-enoyl-ACP + H2O in the cytosol. 12-methyl-3-hydroxy-tetra-decanoyl-ACP hydro-lyase (EC 4.2.1.59), no gene assigned.
- 12-methyl-trans-tetra-dec-2-enoyl-ACP + H+ + NADH => 12-methyl-tetra-decanoyl-ACP + NAD+ in the cytosol. 12-methyl-trans-tetra-dec-2-enoyl-ACPNAD+ oxidoreductase (A-specific) (EC 1.3.1.9), encoded by HMPREF0015_RS03630.
- 12-methyl-tetra-decanoyl-ACP + H+ + Malonyl-[acyl-carrier protein] => 14-methyl-3-oxo-hexa-decanoyl-ACP + acyl carrier protein + CO2 in the cytosol. 12-methyl-tetra-decanoyl-ACPmalonyl-[acyl-carrier-protein] C-acyltransferase (decarboxylating) (EC 2.3.1.41), encoded by HMPREF0015_RS06970 and unknown gene.
- 14-methyl-3-oxo-hexa-decanoyl-ACP + H+ + NADPH <=> 14-methyl-3-hydroxy-hexa-decanoyl-ACP + NADP+ in the cytosol. 14-methyl-3-oxo-hexa-decanoyl-ACPNADP+ oxidoreductase (EC 1.1.1.100), encoded by HMPREF0015_RS04840 or HMPREF0015_RS09685 or HMPREF0015_RS10785 or HMPREF0015_RS03945.
- 14-methyl-3-hydroxy-hexa-decanoyl-ACP => 14-methyl-trans-hexa-dec-2-enoyl-ACP + H2O in the cytosol. 14-methyl-3-hydroxy-hexa-decanoyl-ACP hydro-lyase (EC 4.2.1.59), no gene assigned.
- 14-methyl-trans-hexa-dec-2-enoyl-ACP + H+ + NADH => 14-methyl-hexa-decanoyl-ACP + NAD+ in the cytosol. 14-methyl-trans-hexa-dec-2-enoyl-ACPNAD+ oxidoreductase (A-specific) (EC 1.3.1.9), encoded by HMPREF0015_RS03630.
- 11-methyl-dodecanoyl-ACP + H+ + Malonyl-[acyl-carrier protein] => 13-methyl-3-oxo-tetra-decanoyl-ACP + acyl carrier protein + CO2 in the cytosol. 11-methyl-dodecanoyl-ACPmalonyl-[acyl-carrier-protein] C-acyltransferase (decarboxylating) (EC 2.3.1.41), encoded by unknown gene and HMPREF0015_RS06970.
- 13-methyl-3-oxo-tetra-decanoyl-ACP + H+ + NADPH <=> 13-methyl-3-hydroxy-tetra-decanoyl-ACP + NADP+ in the cytosol. 13-methyl-3-oxo-tetra-decanoyl-ACPNADP+ oxidoreductase (EC 1.1.1.100), encoded by HMPREF0015_RS03945 or HMPREF0015_RS10785 or HMPREF0015_RS09685 or HMPREF0015_RS04840.
- 13-methyl-3-hydroxy-tetra-decanoyl-ACP => 13-methyl-trans-tetra-dec-2-enoyl-ACP + H2O in the cytosol. 13-methyl-3-hydroxy-tetra-decanoyl-ACP hydro-lyase (EC 4.2.1.59), no gene assigned.
- 13-methyl-trans-tetra-dec-2-enoyl-ACP + H+ + NADH => 13-methyl-tetra-decanoyl-ACP + NAD+ in the cytosol. 13-methyl-trans-tetra-dec-2-enoyl-ACPNAD+ oxidoreductase (A-specific) (EC 1.3.1.9), encoded by HMPREF0015_RS03630.
- 13-methyl-tetra-decanoyl-ACP + H+ + Malonyl-[acyl-carrier protein] => 15-methyl-3-oxo-hexa-decanoyl-ACP + acyl carrier protein + CO2 in the cytosol. 13-methyl-tetra-decanoyl-ACPmalonyl-[acyl-carrier-protein] C-acyltransferase (decarboxylating) (EC 2.3.1.41), encoded by unknown gene and HMPREF0015_RS06970.
- 15-methyl-3-oxo-hexa-decanoyl-ACP + H+ + NADPH <=> 15-methyl-3-hydroxy-hexa-decanoyl-ACP + NADP+ in the cytosol. 15-methyl-3-oxo-hexa-decanoyl-ACPNADP+ oxidoreductase (EC 1.1.1.100), encoded by HMPREF0015_RS03945 or HMPREF0015_RS10785 or HMPREF0015_RS09685 or HMPREF0015_RS04840.
- 15-methyl-3-hydroxy-hexa-decanoyl-ACP => 15-methyl-trans-hexa-dec-2-enoyl-ACP + H2O in the cytosol. 15-methyl-3-hydroxy-hexa-decanoyl-ACP hydro-lyase (EC 4.2.1.59), no gene assigned.
- 15-methyl-trans-hexa-dec-2-enoyl-ACP + H+ + NADH => 15-methyl-hexa-decanoyl-ACP + NAD+ in the cytosol. 15-methyl-trans-hexa-dec-2-enoyl-ACPNAD+ oxidoreductase (A-specific) (EC 1.3.1.9), encoded by HMPREF0015_RS03630.
- 12-methyl-tridecanoyl-ACP + H+ + Malonyl-[acyl-carrier protein] => 14-methyl-3-oxo-pentadecanoyl-ACP + acyl carrier protein + CO2 in the cytosol. 12-methyl-tridecanoyl-ACPmalonyl-[acyl-carrier-protein] C-acyltransferase (decarboxylating) (EC 2.3.1.41), encoded by unknown gene and HMPREF0015_RS06970.
- 14-methyl-3-oxo-pentadecanoyl-ACP + H+ + NADPH <=> 14-methyl-3-hydroxy-pentadecanoyl-ACP + NADP+ in the cytosol. 14-methyl-3-oxo-pentadecanoyl-ACPNADP+ oxidoreductase (EC 1.1.1.100), encoded by HMPREF0015_RS03945 or HMPREF0015_RS10785 or HMPREF0015_RS09685 or HMPREF0015_RS04840.
- H+ + Malonyl-[acyl-carrier protein] + Myristoyl-ACP (n-C14:0ACP) => 3-Oxohexadecanoyl-[acyl-carrier protein] + acyl carrier protein + CO2 in the cytosol. 3-oxoacyl-[acyl-carrier-protein] synthase (n-C16:0) (EC 2.3.1.41), encoded by (unknown gene and HMPREF0015_RS06970) or HMPREF0015_RS05055.
- 3-Oxohexadecanoyl-[acyl-carrier protein] + H+ + NADPH <=> R-3-hydroxypalmitoyl-[acyl-carrier protein] + NADP+ in the cytosol. 3-oxoacyl-[acyl-carrier-protein] reductase (n-C16:0) (EC 1.1.1.100), encoded by HMPREF0015_RS03945 or HMPREF0015_RS10785 or HMPREF0015_RS09685 or HMPREF0015_RS04840.
- H+ + Malonyl-[acyl-carrier protein] + Palmitoyl-ACP (n-C16:0ACP) => 3-Oxooctadecanoyl-[acyl-carrier protein] + acyl carrier protein + CO2 in the cytosol. 3-oxoacyl-[acyl-carrier-protein] synthase (n-C18:0) (EC 2.3.1.41), encoded by unknown gene and HMPREF0015_RS06970.
- 3-Oxooctadecanoyl-[acyl-carrier protein] + H+ + NADPH <=> (R)-3-Hydroxyoctadecanoyl-[acyl-carrier protein] + NADP+ in the cytosol. 3-oxoacyl-[acyl-carrier-protein] reductase (n-C18:0) (EC 1.1.1.100), encoded by HMPREF0015_RS03945 or HMPREF0015_RS10785 or HMPREF0015_RS09685 or HMPREF0015_RS04840.
- 2-methylpropionyl-ACP,isobutyryl-ACP + H+ + Malonyl-[acyl-carrier protein] => 4-methyl-3-oxo-pentanoyl-ACP + acyl carrier protein + CO2 in the cytosol. 2-methylpropionyl-ACPmalonyl-[acyl-carrier-protein] C-acyltransferase (decarboxylating) (EC 2.3.1.41), encoded by HMPREF0015_RS06970 and unknown gene.
- 4-methyl-3-oxo-pentanoyl-ACP + H+ + NADPH <=> 4-methyl-3-hydroxy-pentanoyl-ACP + NADP+ in the cytosol. 4-methyl-3-oxo-pentanoyl-ACPNADP+ oxidoreductase (EC 1.1.1.100), encoded by HMPREF0015_RS03945 or HMPREF0015_RS10785 or HMPREF0015_RS04840 or HMPREF0015_RS09685.
- 3-methylbutanoyl-ACP,isovaleryl-ACP + H+ + Malonyl-[acyl-carrier protein] => 5-methyl-3-oxo-hexanoyl-ACP + acyl carrier protein + CO2 in the cytosol. 3-methylbutanoyl-ACPmalonyl-[acyl-carrier-protein] C-acyltransferase (decarboxylating) (EC 2.3.1.41), encoded by unknown gene and HMPREF0015_RS06970.
- 5-methyl-3-oxo-hexanoyl-ACP + H+ + NADPH <=> 5-methyl-3-hydroxy-hexanoyl-ACP + NADP+ in the cytosol. 5-methyl-3-oxo-hexanoyl-ACPNADP+ oxidoreductase (EC 1.1.1.100), encoded by HMPREF0015_RS09685 or HMPREF0015_RS04840 or HMPREF0015_RS03945 or HMPREF0015_RS10785.
- 5-methyl-3-hydroxy-hexanoyl-ACP => 5-methyl-trans-hex-2-enoyl-ACP + H2O in the cytosol. 5-methyl-3-hydroxy-hexanoyl-ACP hydro-lyase (EC 4.2.1.59), no gene assigned.
- 5-methyl-trans-hex-2-enoyl-ACP + H+ + NADH => 5-methyl-hexanoyl-ACP + NAD+ in the cytosol. 5-methyl-trans-hex-2-enoyl-ACPNAD+ oxidoreductase (A-specific) (EC 1.3.1.9), encoded by HMPREF0015_RS03630.
- 5-methyl-hexanoyl-ACP + H+ + Malonyl-[acyl-carrier protein] => 7-methyl-3-oxo-octanoyl-ACP + acyl carrier protein + CO2 in the cytosol. 5-methyl-hexanoyl-ACPmalonyl-[acyl-carrier-protein] C-acyltransferase (decarboxylating) (EC 2.3.1.41), encoded by HMPREF0015_RS06970 and unknown gene.
- 7-methyl-3-oxo-octanoyl-ACP + H+ + NADPH <=> 7-methyl-3-hydroxy-octanoyl-ACP + NADP+ in the cytosol. 7-methyl-3-oxo-octanoyl-ACPNADP+ oxidoreductase (EC 1.1.1.100), encoded by HMPREF0015_RS10785 or HMPREF0015_RS03945 or HMPREF0015_RS09685 or HMPREF0015_RS04840.
- 7-methyl-3-hydroxy-octanoyl-ACP => 7-methyl-trans-oct-2-enoyl-ACP + H2O in the cytosol. 7-methyl-3-hydroxy-octanoyl-ACP hydro-lyase (EC 4.2.1.59), no gene assigned.
- 7-methyl-trans-oct-2-enoyl-ACP + H+ + NADH => 7-methyl-octanoyl-ACP + NAD+ in the cytosol. 7-methyl-trans-oct-2-enoyl-ACPNAD+ oxidoreductase (A-specific) (EC 1.3.1.9), encoded by HMPREF0015_RS03630.
- 7-methyl-octanoyl-ACP + H+ + Malonyl-[acyl-carrier protein] => 9-methyl-3-oxo-decanoyl-ACP + acyl carrier protein + CO2 in the cytosol. 7-methyl-octanoyl-ACPmalonyl-[acyl-carrier-protein] C-acyltransferase (decarboxylating) (EC 2.3.1.41), encoded by HMPREF0015_RS06970 and unknown gene.
- 9-methyl-3-oxo-decanoyl-ACP + H+ + NADPH <=> 9-methyl-3-hydroxy-decanoyl-ACP + NADP+ in the cytosol. 9-methyl-3-oxo-decanoyl-ACPNADP+ oxidoreductase (EC 1.1.1.100), encoded by HMPREF0015_RS03945 or HMPREF0015_RS10785 or HMPREF0015_RS09685 or HMPREF0015_RS04840.
- 9-methyl-3-hydroxy-decanoyl-ACP => 9-methyl-trans-dec-2-enoyl-ACP + H2O in the cytosol. 9-methyl-3-hydroxy-decanoyl-ACP hydro-lyase (EC 4.2.1.59), no gene assigned.
- 9-methyl-trans-dec-2-enoyl-ACP + H+ + NADH => 9-methyl-decanoyl-ACP + NAD+ in the cytosol. 9-methyl-trans-dec-2-enoyl-ACPNAD+ oxidoreductase (A-specific) (EC 1.3.1.9), encoded by HMPREF0015_RS03630.
- 9-methyl-decanoyl-ACP + H+ + Malonyl-[acyl-carrier protein] => 11-methyl-3-oxo-dodecanoyl-ACP + acyl carrier protein + CO2 in the cytosol. 9-methyl-decanoyl-ACPmalonyl-[acyl-carrier-protein] C-acyltransferase (decarboxylating) (EC 2.3.1.41), encoded by unknown gene and HMPREF0015_RS06970.
- 11-methyl-3-oxo-dodecanoyl-ACP + H+ + NADPH <=> 11-methyl-3-hydroxy-dodecanoyl-ACP + NADP+ in the cytosol. 11-methyl-3-oxo-dodecanoyl-ACPNADP+ oxidoreductase (EC 1.1.1.100), encoded by HMPREF0015_RS09685 or HMPREF0015_RS04840 or HMPREF0015_RS10785 or HMPREF0015_RS03945.
- 11-methyl-3-hydroxy-dodecanoyl-ACP => 11-methyl-trans-dodec-2-enoyl-ACP + H2O in the cytosol. 11-methyl-3-hydroxy-dodecanoyl-ACP hydro-lyase (EC 4.2.1.59), no gene assigned.
- 11-methyl-trans-dodec-2-enoyl-ACP + H+ + NADH => 11-methyl-dodecanoyl-ACP + NAD+ in the cytosol. 11-methyl-trans-dodec-2-enoyl-ACPNAD+ oxidoreductase (A-specific) (EC 1.3.1.9), encoded by HMPREF0015_RS03630.
- 2-methylbutanoyl-ACP,2-methylbutyryl-ACP + H+ + Malonyl-[acyl-carrier protein] => 4-methyl-3-oxo-hexanoyl-ACP + acyl carrier protein + CO2 in the cytosol. 4-methyl-3-oxo-hexanoyl-ACPmalonyl-[acyl-carrier-protein] C-acyltransferase (decarboxylating) (EC 2.3.1.41), encoded by HMPREF0015_RS06970 and unknown gene.
- 4-methyl-3-oxo-hexanoyl-ACP + H+ + NADPH <=> 4-methyl-3-hydroxy-hexanoyl-ACP + NADP+ in the cytosol. 4-methyl-3-oxo-hexanoyl-ACPNADP+ oxidoreductase (EC 1.1.1.100), encoded by HMPREF0015_RS03945 or HMPREF0015_RS10785 or HMPREF0015_RS04840 or HMPREF0015_RS09685.
- 4-methyl-3-hydroxy-hexanoyl-ACP => 4-methyl-trans-hex-2-enoyl-ACP + H2O in the cytosol. 4-methyl-3-hydroxy-hexanoyl-ACP hydro-lyase (EC 4.2.1.59), no gene assigned.
- 4-methyl-trans-hex-2-enoyl-ACP + H+ + NADH => 4-methyl-hexanoyl-ACP + NAD+ in the cytosol. 4-methyl-trans-hex-2-enoyl-ACPNAD+ oxidoreductase (A-specific) (EC 1.3.1.9), encoded by HMPREF0015_RS03630.
- 4-methyl-hexanoyl-ACP + H+ + Malonyl-[acyl-carrier protein] => 6-methyl-3-oxo-octanoyl-ACP + acyl carrier protein + CO2 in the cytosol. 4-methyl-hexanoyl-ACPmalonyl-[acyl-carrier-protein] C-acyltransferase (decarboxylating) (EC 2.3.1.41), encoded by HMPREF0015_RS06970 and unknown gene.
- 6-methyl-3-oxo-octanoyl-ACP + H+ + NADPH <=> 6-methyl-3-hydroxy-octanoyl-ACP + NADP+ in the cytosol. 6-methyl-3-oxo-octanoyl-ACPNADP+ oxidoreductase (EC 1.1.1.100), encoded by HMPREF0015_RS03945 or HMPREF0015_RS10785 or HMPREF0015_RS04840 or HMPREF0015_RS09685.
- 6-methyl-3-hydroxy-octanoyl-ACP => 6-methyl-trans-oct-2-enoyl-ACP + H2O in the cytosol. 6-methyl-3-hydroxy-octanoyl-ACP hydro-lyase (EC 4.2.1.59), no gene assigned.
- 6-methyl-trans-oct-2-enoyl-ACP + H+ + NADH => 6-methyl-octanoyl-ACP + NAD+ in the cytosol. 6-methyl-trans-oct-2-enoyl-ACPNAD+ oxidoreductase (A-specific) (EC 1.3.1.9), encoded by HMPREF0015_RS03630.
- 6-methyl-octanoyl-ACP + H+ + Malonyl-[acyl-carrier protein] => 8-methyl-3-oxo-decanoyl-ACP + acyl carrier protein + CO2 in the cytosol. 6-methyl-octanoyl-ACPmalonyl-[acyl-carrier-protein] C-acyltransferase (decarboxylating) (EC 2.3.1.41), encoded by unknown gene and HMPREF0015_RS06970.
- 8-methyl-3-oxo-decanoyl-ACP + H+ + NADPH <=> 8-methyl-3-hydroxy-decanoyl-ACP + NADP+ in the cytosol. 8-methyl-3-oxo-decanoyl-ACPNADP+ oxidoreductase (EC 1.1.1.100), encoded by HMPREF0015_RS09685 or HMPREF0015_RS04840 or HMPREF0015_RS03945 or HMPREF0015_RS10785.
- 8-methyl-3-hydroxy-decanoyl-ACP => 8-methyl-trans-dec-2-enoyl-ACP + H2O in the cytosol. 8-methyl-3-hydroxy-decanoyl-ACP hydro-lyase (EC 4.2.1.59), no gene assigned.
- 8-methyl-trans-dec-2-enoyl-ACP + H+ + NADH => 8-methyl-decanoyl-ACP + NAD+ in the cytosol. 8-methyl-trans-dec-2-enoyl-ACPNAD+ oxidoreductase (A-specific) (EC 1.3.1.9), encoded by HMPREF0015_RS03630.
- 8-methyl-decanoyl-ACP + H+ + Malonyl-[acyl-carrier protein] => 10-methyl-3-oxo-dodecanoyl-ACP + acyl carrier protein + CO2 in the cytosol. 8-methyl-decanoyl-ACPmalonyl-[acyl-carrier-protein] C-acyltransferase (decarboxylating) (EC 2.3.1.41), encoded by unknown gene and HMPREF0015_RS06970.
- 10-methyl-3-oxo-dodecanoyl-ACP + H+ + NADPH <=> 10-methyl-3-hydroxy-dodecanoyl-ACP + NADP+ in the cytosol. 10-methyl-3-oxo-dodecanoyl-ACPNADP+ oxidoreductase (EC 1.1.1.100), encoded by HMPREF0015_RS04840 or HMPREF0015_RS09685 or HMPREF0015_RS03945 or HMPREF0015_RS10785.
- 10-methyl-3-hydroxy-dodecanoyl-ACP => 10-methyl-trans-dodec-2-enoyl-ACP + H2O in the cytosol. 10-methyl-3-hydroxy-dodecanoyl-ACP hydro-lyase (EC 4.2.1.59), no gene assigned.
- 10-methyl-trans-dodec-2-enoyl-ACP + H+ + NADH => 10-methyl-dodecanoyl-ACP + NAD+ in the cytosol. 10-methyl-trans-dodec-2-enoyl-ACPNAD+ oxidoreductase (A-specific) (EC 1.3.1.9), encoded by HMPREF0015_RS03630.
- 4-methyl-pentanoyl-ACP + H+ + Malonyl-[acyl-carrier protein] => 6-methyl-3-oxo-heptanoyl-ACP + acyl carrier protein + CO2 in the cytosol. 4-methyl-pentanoyl-ACPmalonyl-[acyl-carrier-protein] C-acyltransferase (decarboxylating) (EC 2.3.1.41), encoded by HMPREF0015_RS06970 and unknown gene.
- 6-methyl-3-oxo-heptanoyl-ACP + H+ + NADPH <=> 6-methyl-3-hydroxy-heptanoyl-ACP + NADP+ in the cytosol. 6-methyl-3-oxo-heptanoyl-ACPNADP+ oxidoreductase (EC 1.1.1.100), encoded by HMPREF0015_RS09685 or HMPREF0015_RS04840 or HMPREF0015_RS03945 or HMPREF0015_RS10785.
- Butyryl-ACP (n-C4:0ACP) + H+ + Malonyl-[acyl-carrier protein] => 3-Oxohexanoyl-[acyl-carrier protein] + acyl carrier protein + CO2 in the cytosol. 3-oxoacyl-[acyl-carrier-protein] synthase (n-C6:0) (EC 2.3.1.41), encoded by (unknown gene and HMPREF0015_RS06970) or HMPREF0015_RS05055.
- 3-Oxohexanoyl-[acyl-carrier protein] + H+ + NADPH <=> (R)-3-Hydroxyhexanoyl-[acyl-carrier protein] + NADP+ in the cytosol. 3-oxoacyl-[acyl-carrier-protein] reductase (n-C6:0) (EC 1.1.1.100), encoded by HMPREF0015_RS09685 or HMPREF0015_RS04840 or HMPREF0015_RS03945 or HMPREF0015_RS10785.
- 6-methyl-heptanoyl-ACP + H+ + Malonyl-[acyl-carrier protein] => 8-methyl-3-oxo-nonanoyl-ACP + acyl carrier protein + CO2 in the cytosol. 6-methyl-heptanoyl-ACPmalonyl-[acyl-carrier-protein] C-acyltransferase (decarboxylating) (EC 2.3.1.41), encoded by unknown gene and HMPREF0015_RS06970.
- 8-methyl-3-oxo-nonanoyl-ACP + H+ + NADPH <=> 8-methyl-3-hydroxy-nonanoyl-ACP + NADP+ in the cytosol. 8-methyl-3-oxo-nonanoyl-ACPNADP+ oxidoreductase (EC 1.1.1.100), encoded by HMPREF0015_RS10785 or HMPREF0015_RS03945 or HMPREF0015_RS04840 or HMPREF0015_RS09685.
- H+ + Hexanoyl-ACP (n-C6:0ACP) + Malonyl-[acyl-carrier protein] => 3-Oxooctanoyl-[acyl-carrier protein] + acyl carrier protein + CO2 in the cytosol. 3-oxoacyl-[acyl-carrier-protein] synthase (n-C8:0) (EC 2.3.1.41), encoded by (HMPREF0015_RS06970 and unknown gene) or HMPREF0015_RS05055.
- 3-Oxooctanoyl-[acyl-carrier protein] + H+ + NADPH <=> (R)-3-Hydroxyoctanoyl-[acyl-carrier protein] + NADP+ in the cytosol. 3-oxoacyl-[acyl-carrier-protein] reductase (n-C8:0) (EC 1.1.1.100), encoded by HMPREF0015_RS09685 or HMPREF0015_RS04840 or HMPREF0015_RS10785 or HMPREF0015_RS03945.
- 8-methyl-nonanoyl-ACP + H+ + Malonyl-[acyl-carrier protein] => 10-methyl-3-oxo-undecanoyl-ACP + acyl carrier protein + CO2 in the cytosol. 8-methyl-nonanoyl-ACPmalonyl-[acyl-carrier-protein] C-acyltransferase (decarboxylating) (EC 2.3.1.41), encoded by unknown gene and HMPREF0015_RS06970.
- 10-methyl-3-oxo-undecanoyl-ACP + H+ + NADPH <=> 10-methyl-3-hydroxy-undecanoyl-ACP + NADP+ in the cytosol. 10-methyl-3-oxo-undecanoyl-ACPNADP+ oxidoreductase (EC 1.1.1.100), encoded by HMPREF0015_RS04840 or HMPREF0015_RS09685 or HMPREF0015_RS10785 or HMPREF0015_RS03945.
- Acetyl-ACP + H+ + Malonyl-[acyl-carrier protein] => acyl carrier protein + Acetoacetyl-ACP + CO2 in the cytosol. beta-ketoacyl-ACP synthase (EC 2.3.1.41), encoded by (HMPREF0015_RS06970 and unknown gene) or HMPREF0015_RS05055.
- Acetoacetyl-ACP + H+ + NADPH <=> (3R)-3-Hydroxyacyl-[acyl-carrier protein] + NADP+ in the cytosol. 3-oxoacyl-[acyl-carrier-protein] reductase (n-C4:0) (EC 1.1.1.100), encoded by HMPREF0015_RS04840 or HMPREF0015_RS09685 or HMPREF0015_RS10785 or HMPREF0015_RS03945.
- 10-methyl-trans-undec-2-enoyl-ACP + H+ + NADH => 10-methyl-undecanoyl-ACP + NAD+ in the cytosol. 10-methyl-trans-undec-2-enoyl-ACPNAD+ oxidoreductase (A-specific) (EC 1.3.1.9), encoded by HMPREF0015_RS03630.
- H+ + NADH + trans-Dodec-2-enoyl-[acyl-carrier protein] => Dodecanoyl-ACP (n-C12:0ACP) + NAD+ in the cytosol. enoyl-[acyl-carrier-protein] reductase (NADH) (n-C12:0) (EC 1.3.1.9), encoded by HMPREF0015_RS03630.
- 12-methyl-trans-tridec-2-enoyl-ACP + H+ + NADH => 12-methyl-tridecanoyl-ACP + NAD+ in the cytosol. 12-methyl-trans-tridec-2-enoyl-ACPNAD+ oxidoreductase (A-specific) (EC 1.3.1.9), encoded by HMPREF0015_RS03630.
- H+ + NADH + trans-Tetradec-2-enoyl-[acyl-carrier protein] => Myristoyl-ACP (n-C14:0ACP) + NAD+ in the cytosol. enoyl-[acyl-carrier-protein] reductase (NADH) (n-C14:0) (EC 1.3.1.9), encoded by HMPREF0015_RS03630.
- 14-methyl-trans-pentadec-2-enoyl-ACP + H+ + NADH => 14-methyl-pentadecanoyl-ACP + NAD+ in the cytosol. 14-methyl-trans-pentadec-2-enoyl-ACPNAD+ oxidoreductase (A-specific) (EC 1.3.1.9), encoded by HMPREF0015_RS03630.
- H+ + NADH + trans-Hexadec-2-enoyl-[acyl-carrier protein] => NAD+ + Palmitoyl-ACP (n-C16:0ACP) in the cytosol. enoyl-[acyl-carrier-protein] reductase (NADH) (n-C16:0) (EC 1.3.1.9), encoded by HMPREF0015_RS03630.
- H+ + NADH + trans-octadec-2-enoyl-[acyl-carrier protein] => NAD+ + Octadecanoyl-ACP (n-C18:0ACP) in the cytosol. enoyl-[acyl-carrier-protein] reductase (NADH) (n-C18:0) (EC 1.3.1.9), encoded by HMPREF0015_RS03630.
- But-2-enoyl-[acyl-carrier protein] + H+ + NADH => Butyryl-ACP (n-C4:0ACP) + NAD+ in the cytosol. enoyl-[acyl-carrier-protein] reductase (NADH) (n-C4:0) (EC 1.3.1.9), encoded by HMPREF0015_RS03630.
- 4-methyl-trans-pent-2-enoyl-ACP + H+ + NADH => 4-methyl-pentanoyl-ACP + NAD+ in the cytosol. 4-methyl-trans-pent-2-enoyl-ACPNAD+ oxidoreductase (A-specific) (EC 1.3.1.9), encoded by HMPREF0015_RS03630.
- H+ + NADH + trans-Hex-2-enoyl-[acyl-carrier protein] => Hexanoyl-ACP (n-C6:0ACP) + NAD+ in the cytosol. enoyl-[acyl-carrier-protein] reductase (NADH) (n-C6:0) (EC 1.3.1.9), encoded by HMPREF0015_RS03630.
- 6-methyl-trans-hept-2-enoyl-ACP + H+ + NADH => 6-methyl-heptanoyl-ACP + NAD+ in the cytosol. 6-methyl-trans-hept-2-enoyl-ACPNAD+ oxidoreductase (A-specific) (EC 1.3.1.9), encoded by HMPREF0015_RS03630.
- H+ + NADH + trans-Oct-2-enoyl-[acyl-carrier protein] => NAD+ + Octanoyl-ACP (n-C8:0ACP) in the cytosol. enoyl-[acyl-carrier-protein] reductase (NADH) (n-C8:0) (EC 1.3.1.9), encoded by HMPREF0015_RS03630.
- 8-methyl-trans-non-2-enoyl-ACP + H+ + NADH => 8-methyl-nonanoyl-ACP + NAD+ in the cytosol. 8-methyl-trans-non-2-enoyl-ACPNAD+ oxidoreductase (A-specific) (EC 1.3.1.9), encoded by HMPREF0015_RS03630.
- 2-Methylprop-2-enoyl-CoA + H2O => (S)-3-Hydroxyisobutyryl-CoA in the cytosol. 3-hydroxyacyl-CoA dehydratase (3-hydroxyisobutyryl-CoA) (EC 4.2.1.17), encoded by HMPREF0015_RS03910 or WP_004637942.1 or HMPREF0015_RS11560 or WP_004639172.1 or WP_042874111.1 or HMPREF0015_RS02575 or WP_004640860.1 or HMPREF0015_RS05245 or WP_004638222.1 or HMPREF0015_RS01545.
- 2-methylcrotonoyl-CoA(4-) + H2O <=> (2S,3S)-3-hydroxy-2-methylbutanoyl-CoA(4-) in the cytosol. 2-Methylprop-2-enoyl-CoA (2-Methylbut-2-enoyl-CoA) (EC 4.2.1.17), encoded by (HMPREF0015_RS05245 or HMPREF0015_RS01545 or WP_004638222.1 or WP_042874111.1 or WP_004640860.1 or HMPREF0015_RS02575 or HMPREF0015_RS11560 or WP_004639172.1 or WP_004637942.1 or HMPREF0015_RS03910) or HMPREF0015_RS13115.
- (2S,3S)-3-hydroxy-2-methylbutanoyl-CoA(4-) + NAD+ <=> 2-methylacetoacetyl-CoA(4-) + H+ + NADH in the cytosol. 3-hydroxyacyl-CoA dehydrogenase (2-Methylacetoacetyl-CoA) (EC 1.1.1.35), encoded by (HMPREF0015_RS13115 and (HMPREF0015_RS07135 or HMPREF0015_RS02575 or HMPREF0015_RS13115 or WP_004640697.1)) or WP_004638629.1 or (WP_004640697.1 or HMPREF0015_RS13115 or HMPREF0015_RS07135 or HMPREF0015_RS02575).
- ATP + CoA + tetradecanoate (n-C14:0) => AMP + Diphosphate + Tetradecanoyl-CoA (n-C14:0CoA) in the cytosol. Fatty-Acid- Coenzyme A Ligase (Tetradecanoate) (EC 6.2.1.3), encoded by HMPREF0015_RS03090 or HMPREF0015_RS08555 or HMPREF0015_RS01980 or DS737_RS14935 [WP_004637539.1].
- ATP + CoA + Hexadecanoate (n-C16:0) => AMP + Palmitoyl-CoA (n-C16:0CoA) + Diphosphate in the cytosol. C160 Fatty Acid Activation (EC 6.2.1.3), encoded by HMPREF0015_RS01980 or HMPREF0015_RS08555 or HMPREF0015_RS03090 or DS737_RS14935 [WP_004637539.1].
- ATP + CoA + Hexadecenoate (n-C16:1) <=> AMP + Hexadecenoyl-CoA (n-C16:1CoA) + Diphosphate in the cytosol. Fatty-Acid- Coenzyme A Ligase (Hexadecenoate), encoded by DS737_RS14935 [WP_004637539.1] or HMPREF0015_RS03090 or HMPREF0015_RS08555 or HMPREF0015_RS01980.
- ATP + CoA + octadecanoate (n-C18:0) => AMP + Diphosphate + Stearoyl-CoA (n-C18:0CoA) in the cytosol. C180 Fatty Acid Activation (EC 6.2.1.3), encoded by DS737_RS14935 [WP_004637539.1] or HMPREF0015_RS03090 or HMPREF0015_RS01980 or HMPREF0015_RS08555.
- ATP + CoA + octadecenoate (n-C18:1) => AMP + Octadecenoyl-CoA (n-C18:1CoA) + Diphosphate in the cytosol. C181 Fatty Acid Activation (EC 6.2.1.3), encoded by HMPREF0015_RS03090 or HMPREF0015_RS01980 or HMPREF0015_RS08555 or DS737_RS14935 [WP_004637539.1].
- ATP + CoA + Fatty acid (Anteiso-C15:0) <=> fa4coa,Anteiso-C15:0 CoA Anteisopentadecanoyl-CoA + AMP + Diphosphate in the cytosol. fatty-acid--CoA ligase (ANTEISO15) (EC 6.2.1.3), encoded by DS737_RS14935 [WP_004637539.1] or HMPREF0015_RS08555 or HMPREF0015_RS01980 or HMPREF0015_RS03090.
- ATP + CoA + Fatty acid (Anteiso-C17:0) <=> fa12coa,Anteiso-C17:0 CoA Anteisoheptadecanoyl-CoA + AMP + Diphosphate in the cytosol. fatty-acid--CoA ligase (ANTEISO17) (EC 6.2.1.3), encoded by DS737_RS14935 [WP_004637539.1] or HMPREF0015_RS03090 or HMPREF0015_RS01980 or HMPREF0015_RS08555.
- ATP + CoA + Fatty acid (Iso-C14:0) <=> AMP + fa1coa,Iso-C14:0 CoA Isotetradecanoyl-CoA + Diphosphate in the cytosol. fatty-acid--CoA ligase (ISO14) (EC 6.2.1.3), encoded by HMPREF0015_RS08555 or HMPREF0015_RS01980 or HMPREF0015_RS03090 or DS737_RS14935 [WP_004637539.1].
- ATP + CoA + Fatty acid (Iso-C15:0) <=> AMP + fa3coa,Iso-C15:0 CoA Isopentadecanoyl-CoA + Diphosphate in the cytosol. fatty-acid--CoA ligase (ISO15) (EC 6.2.1.3), encoded by HMPREF0015_RS03090 or HMPREF0015_RS08555 or HMPREF0015_RS01980 or DS737_RS14935 [WP_004637539.1].
- ATP + CoA + Fatty acid (iso-C16:0) <=> AMP + fa6coa,Iso-C16:0 CoA Isohexadecanoyl-CoA + Diphosphate in the cytosol. fatty-acid--CoA ligase (ISO16) (EC 6.2.1.3), encoded by DS737_RS14935 [WP_004637539.1] or HMPREF0015_RS03090 or HMPREF0015_RS01980 or HMPREF0015_RS08555.
- ATP + CoA + Fatty acid (Iso-C17:0) <=> AMP + fa11coa, Iso-C17:0 CoA Isoheptadecanoyl-CoA + Diphosphate in the cytosol. fatty-acid--CoA ligase (ISO17) (EC 6.2.1.3), encoded by DS737_RS14935 [WP_004637539.1] or HMPREF0015_RS03090 or HMPREF0015_RS08555 or HMPREF0015_RS01980.
- Acetoacetyl-CoA + H+ + NADH <=> (S)-3-hydroxybutanoyl-CoA(4-) + NAD+ in the cytosol. 3-hydroxyacyl-CoA dehydrogenase (acetoacetyl-CoA) (EC 1.1.1.35), encoded by (HMPREF0015_RS13115 and (WP_004640697.1 or HMPREF0015_RS13115 or HMPREF0015_RS02575 or HMPREF0015_RS07135)) or (HMPREF0015_RS13115 or HMPREF0015_RS07135 or HMPREF0015_RS02575 or WP_004640697.1).
- (S)-3-hydroxybutanoyl-CoA(4-) <=> crotonoyl-CoA(4-) + H2O in the cytosol. 3-hydroxyacyl-CoA dehydratase (3-hydroxybutanoyl-CoA) (EC 4.2.1.17), encoded by HMPREF0015_RS11560 or WP_004639172.1 or HMPREF0015_RS03910 or WP_004637942.1 or HMPREF0015_RS05245 or WP_004638222.1 or HMPREF0015_RS01545 or WP_042874111.1 or HMPREF0015_RS02575 or WP_004640860.1.
- 3-Oxohexanoyl-CoA + H+ + NADH <=> (S)-3-Hydroxyhexanoyl-CoA + NAD+ in the cytosol. 3-hydroxyacyl-CoA dehydrogenase (3-oxohexanoyl-CoA) (EC 1.1.1.35), encoded by ((HMPREF0015_RS02575 or HMPREF0015_RS07135 or HMPREF0015_RS13115 or WP_004640697.1) and HMPREF0015_RS13115) or (WP_004640697.1 or HMPREF0015_RS02575 or HMPREF0015_RS07135 or HMPREF0015_RS13115).
- 3-Oxooctanoyl-CoA + H+ + NADH <=> (S)-3-Hydroxyoctanoyl-CoA + NAD+ in the cytosol. 3-hydroxyacyl-CoA dehydrogenase (3-oxooctanoyl-CoA) (EC 1.1.1.35), encoded by (HMPREF0015_RS13115 and (HMPREF0015_RS13115 or HMPREF0015_RS07135 or HMPREF0015_RS02575 or WP_004640697.1)) or (WP_004640697.1 or HMPREF0015_RS13115 or HMPREF0015_RS02575 or HMPREF0015_RS07135).
- (S)-3-Hydroxyoctanoyl-CoA <=> H2O + trans-Oct-2-enoyl-CoA in the cytosol. 3-hydroxyacyl-CoA dehydratase (3-hydroxyoctanoyl-CoA) (EC 4.2.1.17), encoded by HMPREF0015_RS05245 or HMPREF0015_RS01545 or WP_004638222.1 or WP_042874111.1 or WP_004640860.1 or HMPREF0015_RS02575 or HMPREF0015_RS11560 or WP_004639172.1 or WP_004637942.1 or HMPREF0015_RS03910.
- H+ + NADH + trans-Oct-2-enoyl-CoA => NAD+ + Octanoyl-CoA (n-C8:0CoA) in the cytosol. acyl-CoA dehydrogenase (octanoyl-CoA), reversed (EC 1.3.8.7, 1.3.8.8), encoded by HMPREF0015_RS13995 or HMPREF0015_RS07385 or HMPREF0015_RS05440 or HMPREF0015_RS01060.
- 3-Oxodecanoyl-CoA + H+ + NADH <=> (S)-3-Hydroxydecanoyl-CoA + NAD+ in the cytosol. 3-hydroxyacyl-CoA dehydrogenase (3-oxodecanoyl-CoA) (EC 1.1.1.35), encoded by (HMPREF0015_RS13115 and (HMPREF0015_RS13115 or HMPREF0015_RS07135 or HMPREF0015_RS02575 or WP_004640697.1)) or (WP_004640697.1 or HMPREF0015_RS07135 or HMPREF0015_RS02575 or HMPREF0015_RS13115).
- (S)-3-Hydroxydecanoyl-CoA <=> trans-Dec-2-enoyl-CoA + H2O in the cytosol. 3-hydroxyacyl-CoA dehydratase (3-hydroxydecanoyl-CoA) (EC 4.2.1.17), encoded by HMPREF0015_RS05245 or HMPREF0015_RS01545 or WP_004638222.1 or WP_042874111.1 or WP_004640860.1 or HMPREF0015_RS02575 or HMPREF0015_RS11560 or WP_004639172.1 or WP_004637942.1 or HMPREF0015_RS03910.
- trans-Dec-2-enoyl-CoA + H+ + NADH => Decanoyl-CoA (n-C10:0CoA) + NAD+ in the cytosol. acyl-CoA dehydrogenase (decanoyl-CoA), reversed (EC 1.3.8.7, 1.3.8.8), encoded by HMPREF0015_RS07385 or HMPREF0015_RS05440 or HMPREF0015_RS01060 or HMPREF0015_RS13995.
- 3-Oxododecanoyl-CoA + H+ + NADH <=> (S)-3-Hydroxydodecanoyl-CoA + NAD+ in the cytosol. 3-hydroxyacyl-CoA dehydrogenase (3-oxododecanoyl-CoA) (EC 1.1.1.35), encoded by (HMPREF0015_RS13115 and (WP_004640697.1 or HMPREF0015_RS02575 or HMPREF0015_RS07135 or HMPREF0015_RS13115)) or (HMPREF0015_RS02575 or HMPREF0015_RS07135 or HMPREF0015_RS13115 or WP_004640697.1).
- (S)-3-Hydroxydodecanoyl-CoA <=> trans-Dodec-2-enoyl-CoA + H2O in the cytosol. 3-hydroxyacyl-CoA dehydratase (3-hydroxydodecanoyl-CoA) (EC 4.2.1.17), encoded by HMPREF0015_RS05245 or WP_004638222.1 or HMPREF0015_RS01545 or WP_042874111.1 or HMPREF0015_RS02575 or WP_004640860.1 or HMPREF0015_RS11560 or WP_004639172.1 or HMPREF0015_RS03910 or WP_004637942.1.
- trans-Dodec-2-enoyl-CoA + H+ + NADH => Dodecanoyl-CoA (n-C12:0CoA) + NAD+ in the cytosol. acyl-CoA dehydrogenase (dodecanoyl-CoA), reversed (EC 1.3.8.7, 1.3.8.8), encoded by HMPREF0015_RS13995 or HMPREF0015_RS07385 or HMPREF0015_RS01060 or HMPREF0015_RS05440.
- 3-Oxotetradecanoyl-CoA + H+ + NADH <=> (S)-3-Hydroxytetradecanoyl-CoA + NAD+ in the cytosol. 3-hydroxyacyl-CoA dehydrogenase (3-oxotetradecanoyl-CoA) (EC 1.1.1.35), encoded by ((WP_004640697.1 or HMPREF0015_RS13115 or HMPREF0015_RS02575 or HMPREF0015_RS07135) and HMPREF0015_RS13115) or (WP_004640697.1 or HMPREF0015_RS13115 or HMPREF0015_RS02575 or HMPREF0015_RS07135).
- (S)-3-Hydroxytetradecanoyl-CoA <=> H2O + trans-Tetradec-2-enoyl-CoA in the cytosol. 3-hydroxyacyl-CoA dehydratase (3-hydroxytetradecanoyl-CoA) (EC 4.2.1.17), encoded by HMPREF0015_RS05245 or WP_004638222.1 or HMPREF0015_RS01545 or WP_042874111.1 or HMPREF0015_RS02575 or WP_004640860.1 or HMPREF0015_RS11560 or WP_004639172.1 or HMPREF0015_RS03910 or WP_004637942.1.
- H+ + NADH + trans-Tetradec-2-enoyl-CoA => NAD+ + Tetradecanoyl-CoA (n-C14:0CoA) in the cytosol. acyl-CoA dehydrogenase (tetradecanoyl-CoA), reversed (EC 1.3.8.7, 1.3.8.8), encoded by HMPREF0015_RS13995 or HMPREF0015_RS05440 or HMPREF0015_RS01060 or HMPREF0015_RS07385.
- 3-oxopalmitoyl-CoA(4-) + H+ + NADH <=> (S)-3-Hydroxyhexadecanoyl-CoA + NAD+ in the cytosol. 3-hydroxyacyl-CoA dehydrogenase (3-oxohexadecanoyl-CoA) (EC 1.1.1.35), encoded by (HMPREF0015_RS13115 and (HMPREF0015_RS13115 or HMPREF0015_RS02575 or HMPREF0015_RS07135 or WP_004640697.1)) or (WP_004640697.1 or HMPREF0015_RS13115 or HMPREF0015_RS07135 or HMPREF0015_RS02575).
- (S)-3-Hydroxyhexadecanoyl-CoA <=> H2O + trans-Hexadec-2-enoyl-CoA in the cytosol. 3-hydroxyacyl-CoA dehydratase (3-hydroxyhexadecanoyl-CoA) (EC 4.2.1.17), encoded by WP_004640860.1 or HMPREF0015_RS02575 or WP_042874111.1 or HMPREF0015_RS01545 or WP_004638222.1 or HMPREF0015_RS05245 or WP_004637942.1 or HMPREF0015_RS03910 or WP_004639172.1 or HMPREF0015_RS11560.
- H+ + trans-Hexadec-2-enoyl-CoA + NADH => NAD+ + Palmitoyl-CoA (n-C16:0CoA) in the cytosol. acyl-CoA dehydrogenase (hexadecanoyl-CoA), irreversible (EC 1.3.8.7, 1.3.8.8), encoded by HMPREF0015_RS07385 or HMPREF0015_RS05440 or HMPREF0015_RS01060 or HMPREF0015_RS13995.
- (3S)-3-Hydroxyadipyl-CoA + NAD+ => H+ + NADH + 3-Oxoadipyl-CoA in the cytosol. 3-hydroxyadipyl-CoA dehydrogenase (NADH) (EC 1.1.1.35), encoded by ((WP_004640697.1 or HMPREF0015_RS02575 or HMPREF0015_RS07135 or HMPREF0015_RS13115) and HMPREF0015_RS13115) or (HMPREF0015_RS13115 or HMPREF0015_RS07135 or HMPREF0015_RS02575 or WP_004640697.1).
- arachidyl coenzyme A + H2O <=> arachidate + CoA + H+ in the cytosol. Palmitoyl Coenzyme A Hydrolase, encoded by HMPREF0015_RS10130.
- docosanoylcoa + H2O <=> CoA + Behenic acid + H+ in the cytosol. Palmitoyl Coenzyme A Hydrolase, encoded by HMPREF0015_RS04285 or fghA [WP_042874169.1].
- H2O + tetracosanoyl-CoA (n-C24:0CoA) <=> CoA + H+ + lignocerate in the cytosol. Palmitoyl Coenzyme A Hydrolase (EC 3.1.2.2), encoded by fghA [WP_042874169.1] or HMPREF0015_RS04285.
- H2O + nervonyl coenzyme A <=> CoA + H+ + nervonate in the cytosol. RE3237, encoded by fghA [WP_042874169.1] or HMPREF0015_RS04285.
- 11-cis-eicosenoyl-CoA + H2O <=> Eicosenoic acid + CoA + H+ in the cytosol. RE3238, encoded by fghA [WP_042874169.1] or HMPREF0015_RS04285.
- cis-13-docosenoyl-CoA + H2O <=> CoA + docosenoic acid (C22:1) + H+ in the cytosol. RE3239, encoded by HMPREF0015_RS04285 or fghA [WP_042874169.1].

Genes: HMPREF0015_RS03945, HMPREF0015_RS10785, HMPREF0015_RS04840, HMPREF0015_RS09685, HMPREF0015_RS06970, HMPREF0015_RS05055, HMPREF0015_RS13995, HMPREF0015_RS07385, HMPREF0015_RS05440, HMPREF0015_RS01060, HMPREF0015_RS03630, HMPREF0015_RS11560, WP_004639172.1, HMPREF0015_RS03910, WP_004637942.1, HMPREF0015_RS05245, WP_004638222.1, HMPREF0015_RS01545, WP_042874111.1, HMPREF0015_RS02575, WP_004640860.1, HMPREF0015_RS13115, HMPREF0015_RS03090, HMPREF0015_RS08555, HMPREF0015_RS01980, DS737_RS14935, WP_004640697.1, HMPREF0015_RS07135, WP_004638629.1, HMPREF0015_RS10130, HMPREF0015_RS04285, fghA

Subsystem: Fatty acid synthesis